NAD(+) biosynthesis in Octadecabacter antarcticus 307

Class: Cofactor biosynthesis. Proteins placed by automatic annotation (unreviewed entries).

Sub-pathway: nicotinate D-ribonucleotide from nicotinate
Step 1 of 1: nicotinate phosphoribosyltransferase (EC 6.3.4.21). Genes: pncB (OAN307_c00110, M9R7P8)
  5-phospho-alpha-D-ribose 1-diphosphate + nicotinate + ATP + H2O = nicotinate beta-D-ribonucleotide + ADP + phosphate + diphosphate [RHEA:36163]

Sub-pathway: deamido-NAD(+) from nicotinate D-ribonucleotide
Step 1 of 1: nicotinate-nucleotide adenylyltransferase (EC 2.7.7.18). Genes: nadD (OAN307_c40320, M9RBC5)
  nicotinate beta-D-ribonucleotide + ATP + H(+) = deamido-NAD(+) + diphosphate [RHEA:22860]

Sub-pathway: NAD(+) from deamido-NAD(+) (L-Gln route)
Step 1 of 1: NAD(+) synthase (glutamine-hydrolyzing) (EC 6.3.5.1). Genes: nadE (OAN307_c08260, M9R463)
  deamido-NAD(+) + L-glutamine + ATP + H2O = L-glutamate + AMP + diphosphate + NAD(+) + H(+) [RHEA:24384]

Sub-pathway: quinolinate from L-kynurenine
Step 2 of 3: kynureninase (EC 3.7.1.3). Genes: kynU (OAN307_c07020, M9R1C6)
  3-hydroxy-L-kynurenine + H2O = 3-hydroxyanthranilate + L-alanine + H(+) [RHEA:25143]
  L-kynurenine + H2O = anthranilate + L-alanine + H(+) [RHEA:16813]
